EMBL GEMs Paenibacillus mucilaginosus 3016: Transport, Outer Membrane
Organism: Paenibacillus mucilaginosus 3016
14 reactions and 2 genes.
The model file names no subsystems; reactions are grouped by the subsystem or pathway that their identifiers have in BiGG, VMH, KEGG or MetaCyc, so a group may be only a fragment of its pathway.

- 4-Hydroxybenzaldehyde [extracellular space] <=> 4-Hydroxybenzaldehyde [periplasm]. 4-hydroxybenzaldehyde transport via diffusion (extracellular to periplasm), encoded by WP_013914644.1.
- 4-Hydroxybenzoate [extracellular space] <=> 4-Hydroxybenzoate [periplasm]. 4-Hydroxybenzoate transport (extracellular), encoded by WP_013914644.1.
- Arsenate [extracellular space] <=> Arsenate [periplasm]. Arsenate transporter (extracellular to periplasm), encoded by WP_013914644.1.
- Benzyl alcohol [periplasm] <=> Benzyl alcohol [extracellular space]. Benzyl alcohol transport via diffusion (extraorganism to periplasm), encoded by WP_013914644.1.
- Benzoate [extracellular space] <=> Benzoate [periplasm]. Benzoate transport via diffusion (extracellular to periplasm), encoded by WP_013914644.1.
- Chromate [extracellular space] <=> Chromate [periplasm]. Cromate transport via diffusion (extracellular to periplasm), encoded by WP_013914644.1.
- Fe-enterobactin [extracellular space] + H+ [periplasm] => H+ [cytosol] + Fe-enterobactin [periplasm]. Fe-enterobactin transport via ton system (extracellular), no gene assigned.
- Guanine [extracellular space] <=> Guanine [periplasm]. Guanine transport via diffusion (extracellular to periplasm), encoded by WP_013914644.1.
- 4-Hydroxyphenylacetate [extracellular space] <=> 4-Hydroxyphenylacetate [periplasm]. 4-hydroxyphenylacetate transport via diffusion (extracellular to periplasm), encoded by WP_014369096.1.
- Isobutyrate [extracellular space] <=> Isobutyrate [periplasm]. Isobutyrate transport via diffusion (extracellular to periplasm), encoded by WP_013914644.1.
- Nitrogen [extracellular space] <=> Nitrogen [periplasm]. Nitrogen exchange, diffusion (extra-organism to periplasm), encoded by WP_013914644.1.
- Oxalate [extracellular space] <=> Oxalate [periplasm]. Oxalate:Formate antiporter (extracellular to periplasm), encoded by WP_013914644.1.
- Protoheme [periplasm] => Protoheme [extracellular space]. Protoheme transport irreversible out via diffusion (periplasm to extracellular), no gene assigned.
- Toluene [extracellular space] <=> Toluene [periplasm]. Toluene  outer membrane porin transport, encoded by WP_013914644.1.

Genes: WP_013914644.1, WP_014369096.1